# Nicotinate and nicotinamide metabolism - Brevibacillus borstelensis
KEGG pathway bbor00760
Organism: Brevibacillus borstelensis (Prokaryotes > Bacteria > Bacilli > Brevibacillus)
The steps and any description are KEGG's general ones. This genome's genes are matched to them by orthology.
Only part of this genome's gene assignments is listed here.
Class: Metabolism > Metabolism of cofactors and vitamins

## NAD biosynthesis, aspartate => quinolinate => NAD (module M00115, partly present)
Step 1: L-Aspartate => Iminoaspartate. L-Aspartate + Oxygen <=> Iminoaspartate + Hydrogen peroxide (R00481, EC 1.4.3.16). Catalysed by L-aspartate oxidase: nadB (RFB14_25910).
Step 2: Iminoaspartate => Quinolinate. Quinolinate + 2 H2O + Orthophosphate <=> Iminoaspartate + Glycerone phosphate (R04292, EC 2.5.1.72). Catalysed by quinolinate synthase: nadA (RFB14_25975).
Step 3: Quinolinate => Nicotinate D-ribonucleotide. Nicotinate D-ribonucleotide + Diphosphate + CO2 <=> Quinolinate + 5-Phospho-alpha-D-ribose 1-diphosphate (R03348, EC 2.4.2.19). Catalysed by nicotinate-nucleotide pyrophosphorylase (carboxylating): nadC (RFB14_25905).
Step 4: Nicotinate D-ribonucleotide <=> Deamino-NAD+. Reaction R03005.
Step 5: Deamino-NAD+ => NAD+. ATP + Deamino-NAD+ + Ammonia <=> AMP + Diphosphate + NAD+ (R00189, EC 6.3.1.5). Catalysed by NAD+ synthase: nadE (RFB14_08085), nadE (RFB14_13165).

## Further reactions
* Succinate semialdehyde => Succinate. Succinate semialdehyde + NAD+ + H2O <=> Succinate + NADH + H+ (R00713, EC 1.2.1.16). Catalysed by succinate-semialdehyde dehydrogenase / glutarate-semialdehyde dehydrogenase: RFB14_22305.
* Succinate semialdehyde => Succinate. Succinate semialdehyde + NADP+ + H2O <=> Succinate + NADPH + H+ (R00714, EC 1.2.1.16, 1.2.1.79). Catalysed by succinate-semialdehyde dehydrogenase / glutarate-semialdehyde dehydrogenase: RFB14_22305.
* Nicotinate D-ribonucleotide <=> Nicotinate. Nicotinate D-ribonucleotide + Diphosphate + ADP + Orthophosphate <=> Nicotinate + 5-Phospho-alpha-D-ribose 1-diphosphate + ATP + H2O + H+ (R01724, EC 6.3.4.21). Catalysed by nicotinate phosphoribosyltransferase: RFB14_21890.
* Nicotinate D-ribonucleotide => Nicotinate D-ribonucleoside. Nicotinate D-ribonucleotide + H2O <=> Nicotinate D-ribonucleoside + Orthophosphate (R03346, EC 3.1.3.5). Catalysed by 5'/3'-nucleotidase: surE (RFB14_08255).
* Nicotinate D-ribonucleoside <=> Nicotinate. Nicotinate D-ribonucleoside + Orthophosphate <=> Nicotinate + alpha-D-Ribose 1-phosphate + H+ (R02295, EC 2.4.2.1). Catalysed by purine-nucleoside phosphorylase: RFB14_15100; purine-nucleoside phosphorylase: deoD (RFB14_12990).
* Nicotinamide D-ribonucleotide => Nicotinamide-beta-riboside. Nicotinamide D-ribonucleotide + H2O <=> Nicotinamide-beta-riboside + Orthophosphate (R02323, EC 3.1.3.5). Catalysed by 5'/3'-nucleotidase: surE.
* Nicotinamide-beta-riboside <=> Nicotinamide. Nicotinamide-beta-riboside + Orthophosphate <=> Nicotinamide + alpha-D-Ribose 1-phosphate (R02294, EC 2.4.2.1). Catalysed by purine-nucleoside phosphorylase: RFB14_15100; purine-nucleoside phosphorylase: deoD.
